Pathway: Glycerophospholipid metabolism - Parvularcula bermudensis
KEGG pathway pbr00564
Organism: Parvularcula bermudensis (Prokaryotes > Bacteria > Alphaproteobacteria > Parvularcula)
Projected from a reference pathway through KEGG orthologs, so not all of it need apply to this organism.
Only part of this genome's gene assignments is listed here.
Class: Metabolism > Lipid metabolism

[Reactions]
  Phosphatidate => CDP-diacylglycerol. CTP + Phosphatidate <=> Diphosphate + CDP-diacylglycerol (R01799, EC 2.7.7.41). Catalysed by phosphatidate cytidylyltransferase: PB2503_02462.
  sn-Glycero-3-phosphocholine => sn-Glycerol 3-phosphate + Choline. sn-Glycero-3-phosphocholine + H2O <=> Choline + sn-Glycerol 3-phosphate (R01030, EC 3.1.4.46). Catalysed by glycerophosphoryl diester phosphodiesterase: PB2503_04417.
  sn-Glycerol 3-phosphate <=> Glycerone phosphate. sn-Glycerol 3-phosphate + NAD+ <=> Glycerone phosphate + NADH + H+ (R00842, EC 1.1.1.94). Catalysed by glycerol-3-phosphate dehydrogenase (NAD(P)+): PB2503_03002, PB2503_13419.
  sn-Glycerol 3-phosphate <=> Glycerone phosphate. sn-Glycerol 3-phosphate + NADP+ <=> Glycerone phosphate + NADPH + H+ (R00844, EC 1.1.1.94). Catalysed by glycerol-3-phosphate dehydrogenase (NAD(P)+): PB2503_03002, PB2503_13419.
  sn-Glycerol 3-phosphate => 1-Acyl-sn-glycerol 3-phosphate. Acyl phosphate + sn-Glycerol 3-phosphate <=> 1-Acyl-sn-glycerol 3-phosphate + Orthophosphate (R12241, EC 2.3.1.275). Catalysed by acyl phosphate:glycerol-3-phosphate acyltransferase: PB2503_02382.
  sn-Glycero-3-phosphoethanolamine => Ethanolamine + sn-Glycerol 3-phosphate. sn-Glycero-3-phosphoethanolamine + H2O <=> Ethanolamine + sn-Glycerol 3-phosphate (R01470, EC 3.1.4.46). Catalysed by glycerophosphoryl diester phosphodiesterase: PB2503_04417.
  2-Acyl-sn-glycero-3-phosphoethanolamine => Phosphatidylethanolamine. Acyl-[acyl-carrier protein] + 2-Acyl-sn-glycero-3-phosphoethanolamine <=> Acyl-carrier protein + Phosphatidylethanolamine (R04864, EC 2.3.1.40). Catalysed by acyl-[acyl-carrier-protein]-phospholipid O-acyltransferase / long-chain-fatty-acid--[acyl-carrier-protein] ligase: PB2503_05082.
  CDP-diacylglycerol + Phosphatidylglycerol => Cardiolipin. Phosphatidylglycerol + CDP-diacylglycerol <=> Cardiolipin + CMP (R02030, EC 2.7.8.41). Catalysed by cardiolipin synthase (CMP-forming): PB2503_09754.

[Other genes on the map]
  PB2503_06557: lysophospholipase [K01048; EC 3.1.1.5]
  PB2503_06562: lysophospholipase L2, putative [K01048; EC 3.1.1.5]
  PB2503_10894: lysophospholipase [K01048; EC 3.1.1.5]
